pyruvate fermentation to (S)-lactate

Organism: Zostera marina
Source: ZmarinaCyc enzyme list, placed on PMN pathways by enzyme name (computationally predicted pathway/genome database)

Identifier: PWY-5481
Synonyms: pyruvic acid fermentation to L-lactic acid
Pathway class: Pyruvate Fermentation to Lactate
Evidence in the reference record: computational

Summary (from the reference record of this pathway):
Pyruvate, the final product of glycolysis, is often converted to lactate in the absence of oxygen. The reaction helps the organism alleviate excess of reducing power in the form of NADH. The enzyme catalyzing this reaction, lactate dehydrogenase, is found in most organisms, including both prokaryotes and eukaryotes. Although there is evidence for protein with similarity to lactate dehydrogenase in Arabidopsis, the biochemical activity and biological importance of this enzyme has not been characterized in this species. But, there is evidence that lactose dehydrogenase transcripts are up-regulated in other plant species, such as tomato, under anoxic conditions. An accompanying rise in lactate dehydrogenase activity occurs under these conditions [PMID 9426593]. pyruvate, the final product of glycolysis, is often converted to lactate in the absence of oxygen. The reaction helps the organism alleviate excess of reducing power in the form of NADH. The enzyme catalyzing this reaction, lactate dehydrogenase, is found in most organisms, including both prokaryotes and eukaryotes.

Reactions in order:
1. pyruvate + NADH + H+ <=> (S)-lactate + NAD+ (EC 1.1.1.27; L-LACTATE-DEHYDROGENASE-RXN)
   enzyme: lactate dehydrogenase, encoded by Zosma05g33100
   enzyme: L-lactate dehydrogenase, encoded by Zosma06g03570, Zosma06g03590, Zosma06g03600, Zosma06g19820, Zosma07g02550

Genes (6): Zosma05g33100, Zosma06g03570, Zosma06g03590, Zosma06g03600, Zosma06g19820, Zosma07g02550
